Coenzyme A biosynthesis in Pontixanthobacter gangjinensis

Class: Cofactor biosynthesis. Proteins placed by automatic annotation (unreviewed entries).

Sub-pathway: CoA from (R)-pantothenate
Step 1 of 5: pantothenate kinase (EC 2.7.1.33). Genes: coaX (GRI36_08440, A0A6I4SLY7)
  (R)-pantothenate + ATP = (R)-4'-phosphopantothenate + ADP + H(+) [RHEA:16373]
Step 3 of 5: phosphopantothenoylcysteine decarboxylase (EC 4.1.1.36); phosphopantothenate--cysteine ligase (CTP) (EC 6.3.2.5). Genes: coaBC (GRI36_04140, A0A6I4SLN1)
  N-[(R)-4-phosphopantothenoyl]-L-cysteine + H(+) = (R)-4'-phosphopantetheine + CO2 [RHEA:16793]
  (R)-4'-phosphopantothenate + L-cysteine + CTP = N-[(R)-4-phosphopantothenoyl]-L-cysteine + CMP + diphosphate + H(+) [RHEA:19397]
Step 4 of 5: pantetheine-phosphate adenylyltransferase (EC 2.7.7.3). Genes: coaD (GRI36_09375, A0A6I4SMT7)
  (R)-4'-phosphopantetheine + ATP + H(+) = 3'-dephospho-CoA + diphosphate [RHEA:19801]
Step 5 of 5: dephospho-CoA kinase (EC 2.7.1.24). Genes: coaE (GRI36_02330, A0A6I4SLR0)
  3'-dephospho-CoA + ATP = ADP + CoA + H(+) [RHEA:18245]
